KDO(2)-lipid A biosynthesis in Sphingomonas adhaesiva

Class: Glycolipid biosynthesis. Proteins placed by automatic annotation (unreviewed entries).

Other members. Genes: acpP (COA07_01055, A0A2A4IC75)
